Regulon: HL.SW.v1.0.G008715 targets (part 2 of 2)
Species: Humulus lupulus
Database: PlantRegMap
Method: promoter scan with the factor's binding motif, no further support

Genes with the motif in their promoter, continued:
HL.SW.v1.0.G023175, HL.SW.v1.0.G023181, HL.SW.v1.0.G023186, HL.SW.v1.0.G023223, HL.SW.v1.0.G023227, HL.SW.v1.0.G023238, HL.SW.v1.0.G023256, HL.SW.v1.0.G023287, HL.SW.v1.0.G023297, HL.SW.v1.0.G023299, HL.SW.v1.0.G023344, HL.SW.v1.0.G023346, HL.SW.v1.0.G023347, HL.SW.v1.0.G023414, HL.SW.v1.0.G023469, HL.SW.v1.0.G023471, HL.SW.v1.0.G023474, HL.SW.v1.0.G023484, HL.SW.v1.0.G023500, HL.SW.v1.0.G023570, HL.SW.v1.0.G023587, HL.SW.v1.0.G023591, HL.SW.v1.0.G023596, HL.SW.v1.0.G023610, HL.SW.v1.0.G023624,
HL.SW.v1.0.G023625, HL.SW.v1.0.G023647, HL.SW.v1.0.G023648, HL.SW.v1.0.G023725, HL.SW.v1.0.G023745, HL.SW.v1.0.G023758, HL.SW.v1.0.G023770, HL.SW.v1.0.G023803, HL.SW.v1.0.G023822, HL.SW.v1.0.G023859, HL.SW.v1.0.G023894, HL.SW.v1.0.G023909, HL.SW.v1.0.G023912, HL.SW.v1.0.G023937, HL.SW.v1.0.G023938, HL.SW.v1.0.G023989, HL.SW.v1.0.G024024, HL.SW.v1.0.G024027, HL.SW.v1.0.G024038, HL.SW.v1.0.G024059, HL.SW.v1.0.G024063, HL.SW.v1.0.G024086, HL.SW.v1.0.G024104, HL.SW.v1.0.G024155, HL.SW.v1.0.G024156,
HL.SW.v1.0.G024191, HL.SW.v1.0.G024203, HL.SW.v1.0.G024207, HL.SW.v1.0.G024208, HL.SW.v1.0.G024215, HL.SW.v1.0.G024232, HL.SW.v1.0.G024273, HL.SW.v1.0.G024300, HL.SW.v1.0.G024301, HL.SW.v1.0.G024328, HL.SW.v1.0.G024329, HL.SW.v1.0.G024355, HL.SW.v1.0.G024399, HL.SW.v1.0.G024415, HL.SW.v1.0.G024422, HL.SW.v1.0.G024430, HL.SW.v1.0.G024484, HL.SW.v1.0.G024525, HL.SW.v1.0.G024634, HL.SW.v1.0.G024664, HL.SW.v1.0.G024671, HL.SW.v1.0.G024687, HL.SW.v1.0.G024688, HL.SW.v1.0.G024689, HL.SW.v1.0.G024756,
HL.SW.v1.0.G024773, HL.SW.v1.0.G024779, HL.SW.v1.0.G024823, HL.SW.v1.0.G024825, HL.SW.v1.0.G024886, HL.SW.v1.0.G024932, HL.SW.v1.0.G024952, HL.SW.v1.0.G024953, HL.SW.v1.0.G024977, HL.SW.v1.0.G025078, HL.SW.v1.0.G025079, HL.SW.v1.0.G025089, HL.SW.v1.0.G025103, HL.SW.v1.0.G025131, HL.SW.v1.0.G025136, HL.SW.v1.0.G025140, HL.SW.v1.0.G025144, HL.SW.v1.0.G025148, HL.SW.v1.0.G025169, HL.SW.v1.0.G025215, HL.SW.v1.0.G025247, HL.SW.v1.0.G025252, HL.SW.v1.0.G025253, HL.SW.v1.0.G025270, HL.SW.v1.0.G025292,
HL.SW.v1.0.G025295, HL.SW.v1.0.G025300, HL.SW.v1.0.G025301, HL.SW.v1.0.G025331, HL.SW.v1.0.G025372, HL.SW.v1.0.G025380, HL.SW.v1.0.G025446, HL.SW.v1.0.G025447, HL.SW.v1.0.G025464, HL.SW.v1.0.G025540, HL.SW.v1.0.G025547, HL.SW.v1.0.G025603, HL.SW.v1.0.G025640, HL.SW.v1.0.G025641, HL.SW.v1.0.G025655, HL.SW.v1.0.G025670, HL.SW.v1.0.G025671, HL.SW.v1.0.G025697, HL.SW.v1.0.G025708, HL.SW.v1.0.G025746, HL.SW.v1.0.G025749, HL.SW.v1.0.G025780, HL.SW.v1.0.G025843, HL.SW.v1.0.G025885, HL.SW.v1.0.G025943,
HL.SW.v1.0.G025944, HL.SW.v1.0.G025954, HL.SW.v1.0.G025967, HL.SW.v1.0.G025979, HL.SW.v1.0.G025984, HL.SW.v1.0.G025985, HL.SW.v1.0.G026006, HL.SW.v1.0.G026024, HL.SW.v1.0.G026035, HL.SW.v1.0.G026097, HL.SW.v1.0.G026132, HL.SW.v1.0.G026133, HL.SW.v1.0.G026143, HL.SW.v1.0.G026146, HL.SW.v1.0.G026161, HL.SW.v1.0.G026163, HL.SW.v1.0.G026167, HL.SW.v1.0.G026173, HL.SW.v1.0.G026183, HL.SW.v1.0.G026243, HL.SW.v1.0.G026258, HL.SW.v1.0.G026314, HL.SW.v1.0.G026338, HL.SW.v1.0.G026385, HL.SW.v1.0.G026399,
HL.SW.v1.0.G026419, HL.SW.v1.0.G026458, HL.SW.v1.0.G026504, HL.SW.v1.0.G026520, HL.SW.v1.0.G026546, HL.SW.v1.0.G026564, HL.SW.v1.0.G026614, HL.SW.v1.0.G026615, HL.SW.v1.0.G026623, HL.SW.v1.0.G026625, HL.SW.v1.0.G026687, HL.SW.v1.0.G026693, HL.SW.v1.0.G026718, HL.SW.v1.0.G026743, HL.SW.v1.0.G026748, HL.SW.v1.0.G026790, HL.SW.v1.0.G026852, HL.SW.v1.0.G026853, HL.SW.v1.0.G026876, HL.SW.v1.0.G026877, HL.SW.v1.0.G026878, HL.SW.v1.0.G026879, HL.SW.v1.0.G026880, HL.SW.v1.0.G026889, HL.SW.v1.0.G026900,
HL.SW.v1.0.G026952, HL.SW.v1.0.G026956, HL.SW.v1.0.G026957, HL.SW.v1.0.G026962, HL.SW.v1.0.G026969, HL.SW.v1.0.G026984, HL.SW.v1.0.G026988, HL.SW.v1.0.G026992, HL.SW.v1.0.G027015, HL.SW.v1.0.G027028, HL.SW.v1.0.G027068, HL.SW.v1.0.G027110, HL.SW.v1.0.G027131, HL.SW.v1.0.G027242, HL.SW.v1.0.G027268, HL.SW.v1.0.G027270, HL.SW.v1.0.G027281, HL.SW.v1.0.G027345, HL.SW.v1.0.G027365, HL.SW.v1.0.G027379, HL.SW.v1.0.G027413, HL.SW.v1.0.G027428, HL.SW.v1.0.G027476, HL.SW.v1.0.G027492, HL.SW.v1.0.G027494,
HL.SW.v1.0.G027503, HL.SW.v1.0.G027553, HL.SW.v1.0.G027593, HL.SW.v1.0.G027632, HL.SW.v1.0.G027659, HL.SW.v1.0.G027662, HL.SW.v1.0.G027715, HL.SW.v1.0.G027720, HL.SW.v1.0.G027723, HL.SW.v1.0.G027736, HL.SW.v1.0.G027768, HL.SW.v1.0.G027780, HL.SW.v1.0.G027781, HL.SW.v1.0.G027802, HL.SW.v1.0.G027823, HL.SW.v1.0.G027866, HL.SW.v1.0.G027891, HL.SW.v1.0.G027903, HL.SW.v1.0.G027905, HL.SW.v1.0.G027906, HL.SW.v1.0.G027907, HL.SW.v1.0.G027934, HL.SW.v1.0.G027962, HL.SW.v1.0.G027971, HL.SW.v1.0.G027987,
HL.SW.v1.0.G028020, HL.SW.v1.0.G028042, HL.SW.v1.0.G028060, HL.SW.v1.0.G028061, HL.SW.v1.0.G028096, HL.SW.v1.0.G028126, HL.SW.v1.0.G028130, HL.SW.v1.0.G028165, HL.SW.v1.0.G028219, HL.SW.v1.0.G028220, HL.SW.v1.0.G028223, HL.SW.v1.0.G028224, HL.SW.v1.0.G028225, HL.SW.v1.0.G028241, HL.SW.v1.0.G028247, HL.SW.v1.0.G028251, HL.SW.v1.0.G028263, HL.SW.v1.0.G028275, HL.SW.v1.0.G028301, HL.SW.v1.0.G028322, HL.SW.v1.0.G028326, HL.SW.v1.0.G028345, HL.SW.v1.0.G028369, HL.SW.v1.0.G028382, HL.SW.v1.0.G028404,
HL.SW.v1.0.G028410, HL.SW.v1.0.G028431, HL.SW.v1.0.G028432, HL.SW.v1.0.G028460, HL.SW.v1.0.G028471, HL.SW.v1.0.G028496, HL.SW.v1.0.G028497, HL.SW.v1.0.G028517, HL.SW.v1.0.G028519, HL.SW.v1.0.G028585, HL.SW.v1.0.G028604, HL.SW.v1.0.G028606, HL.SW.v1.0.G028625, HL.SW.v1.0.G028635, HL.SW.v1.0.G028644, HL.SW.v1.0.G028686, HL.SW.v1.0.G028755, HL.SW.v1.0.G028765, HL.SW.v1.0.G028794, HL.SW.v1.0.G028918, HL.SW.v1.0.G028932, HL.SW.v1.0.G028937, HL.SW.v1.0.G028938, HL.SW.v1.0.G028966, HL.SW.v1.0.G028975,
HL.SW.v1.0.G028985, HL.SW.v1.0.G028989, HL.SW.v1.0.G029038, HL.SW.v1.0.G029071, HL.SW.v1.0.G029080, HL.SW.v1.0.G029089, HL.SW.v1.0.G029095, HL.SW.v1.0.G029128, HL.SW.v1.0.G029137, HL.SW.v1.0.G029171, HL.SW.v1.0.G029185, HL.SW.v1.0.G029238, HL.SW.v1.0.G029239, HL.SW.v1.0.G029249, HL.SW.v1.0.G029292, HL.SW.v1.0.G029296, HL.SW.v1.0.G029324, HL.SW.v1.0.G029358, HL.SW.v1.0.G029405, HL.SW.v1.0.G029433, HL.SW.v1.0.G029437, HL.SW.v1.0.G029459, HL.SW.v1.0.G029541, HL.SW.v1.0.G029544, HL.SW.v1.0.G029561,
HL.SW.v1.0.G029613, HL.SW.v1.0.G029620, HL.SW.v1.0.G029624, HL.SW.v1.0.G029627, HL.SW.v1.0.G029632, HL.SW.v1.0.G029651, HL.SW.v1.0.G029652, HL.SW.v1.0.G029670, HL.SW.v1.0.G029678, HL.SW.v1.0.G029689, HL.SW.v1.0.G029734, HL.SW.v1.0.G029736, HL.SW.v1.0.G029745, HL.SW.v1.0.G029747, HL.SW.v1.0.G029756, HL.SW.v1.0.G029785, HL.SW.v1.0.G029837, HL.SW.v1.0.G029840, HL.SW.v1.0.G029858, HL.SW.v1.0.G029910, HL.SW.v1.0.G029947, HL.SW.v1.0.G029973, HL.SW.v1.0.G029980, HL.SW.v1.0.G030017, HL.SW.v1.0.G030020,
HL.SW.v1.0.G030037, HL.SW.v1.0.G030047, HL.SW.v1.0.G030051, HL.SW.v1.0.G030062, HL.SW.v1.0.G030071, HL.SW.v1.0.G030082, HL.SW.v1.0.G030111, HL.SW.v1.0.G030127, HL.SW.v1.0.G030129, HL.SW.v1.0.G030138, HL.SW.v1.0.G030152, HL.SW.v1.0.G030157, HL.SW.v1.0.G030208, HL.SW.v1.0.G030240, HL.SW.v1.0.G030246, HL.SW.v1.0.G030281, HL.SW.v1.0.G030294, HL.SW.v1.0.G030327, HL.SW.v1.0.G030379, HL.SW.v1.0.G030381, HL.SW.v1.0.G030382, HL.SW.v1.0.G030385, HL.SW.v1.0.G030501, HL.SW.v1.0.G030527, HL.SW.v1.0.G030558,
HL.SW.v1.0.G030561, HL.SW.v1.0.G030605, HL.SW.v1.0.G030612, HL.SW.v1.0.G030653, HL.SW.v1.0.G030713, HL.SW.v1.0.G030726, HL.SW.v1.0.G030728, HL.SW.v1.0.G030745, HL.SW.v1.0.G030757, HL.SW.v1.0.G030779, HL.SW.v1.0.G030801, HL.SW.v1.0.G030810, HL.SW.v1.0.G030816, HL.SW.v1.0.G030821, HL.SW.v1.0.G030828, HL.SW.v1.0.G030833, HL.SW.v1.0.G030863, HL.SW.v1.0.G030868, HL.SW.v1.0.G030886, HL.SW.v1.0.G030957, HL.SW.v1.0.G030992, HL.SW.v1.0.G031091, HL.SW.v1.0.G031105, HL.SW.v1.0.G031127, HL.SW.v1.0.G031142,
HL.SW.v1.0.G031145, HL.SW.v1.0.G031165, HL.SW.v1.0.G031189, HL.SW.v1.0.G031203, HL.SW.v1.0.G031228, HL.SW.v1.0.G031253, HL.SW.v1.0.G031255, HL.SW.v1.0.G031270, HL.SW.v1.0.G031276, HL.SW.v1.0.G031282, HL.SW.v1.0.G031309, HL.SW.v1.0.G031331, HL.SW.v1.0.G031376, HL.SW.v1.0.G031377, HL.SW.v1.0.G031390, HL.SW.v1.0.G031400, HL.SW.v1.0.G031408, HL.SW.v1.0.G031418, HL.SW.v1.0.G031426, HL.SW.v1.0.G031434, HL.SW.v1.0.G031453, HL.SW.v1.0.G031486, HL.SW.v1.0.G031513, HL.SW.v1.0.G031518, HL.SW.v1.0.G031526,
HL.SW.v1.0.G031531, HL.SW.v1.0.G031536, HL.SW.v1.0.G031549, HL.SW.v1.0.G031579, HL.SW.v1.0.G031603, HL.SW.v1.0.G031613, HL.SW.v1.0.G031632, HL.SW.v1.0.G031635, HL.SW.v1.0.G031639, HL.SW.v1.0.G031667, HL.SW.v1.0.G031681, HL.SW.v1.0.G031694, HL.SW.v1.0.G031697, HL.SW.v1.0.G031716, HL.SW.v1.0.G031724, HL.SW.v1.0.G031725, HL.SW.v1.0.G031774, HL.SW.v1.0.G031802, HL.SW.v1.0.G031822, HL.SW.v1.0.G031854, HL.SW.v1.0.G031856, HL.SW.v1.0.G031896, HL.SW.v1.0.G031900, HL.SW.v1.0.G031915, HL.SW.v1.0.G031939,
HL.SW.v1.0.G031962, HL.SW.v1.0.G032031, HL.SW.v1.0.G032036, HL.SW.v1.0.G032050, HL.SW.v1.0.G032077, HL.SW.v1.0.G032084, HL.SW.v1.0.G032151, HL.SW.v1.0.G032226, HL.SW.v1.0.G032229, HL.SW.v1.0.G032259, HL.SW.v1.0.G032276, HL.SW.v1.0.G032279, HL.SW.v1.0.G032323, HL.SW.v1.0.G032327, HL.SW.v1.0.G032422, HL.SW.v1.0.G032491, HL.SW.v1.0.G032560, HL.SW.v1.0.G032578, HL.SW.v1.0.G032589, HL.SW.v1.0.G032619, HL.SW.v1.0.G032645, HL.SW.v1.0.G032658, HL.SW.v1.0.G032668, HL.SW.v1.0.G032676, HL.SW.v1.0.G032709,
HL.SW.v1.0.G032713, HL.SW.v1.0.G032716, HL.SW.v1.0.G032759, HL.SW.v1.0.G032765, HL.SW.v1.0.G032777, HL.SW.v1.0.G032808, HL.SW.v1.0.G032857, HL.SW.v1.0.G032861, HL.SW.v1.0.G032879, HL.SW.v1.0.G032927, HL.SW.v1.0.G032931, HL.SW.v1.0.G032932, HL.SW.v1.0.G032964, HL.SW.v1.0.G032965, HL.SW.v1.0.G032974, HL.SW.v1.0.G032977, HL.SW.v1.0.G033036, HL.SW.v1.0.G033057, HL.SW.v1.0.G033143, HL.SW.v1.0.G033162, HL.SW.v1.0.G033215, HL.SW.v1.0.G033241, HL.SW.v1.0.G033300, HL.SW.v1.0.G033309, HL.SW.v1.0.G033330,
HL.SW.v1.0.G033340, HL.SW.v1.0.G033341, HL.SW.v1.0.G033375, HL.SW.v1.0.G033404, HL.SW.v1.0.G033431, HL.SW.v1.0.G033438, HL.SW.v1.0.G033479, HL.SW.v1.0.G033506, HL.SW.v1.0.G033526, HL.SW.v1.0.G033527, HL.SW.v1.0.G033546, HL.SW.v1.0.G033573, HL.SW.v1.0.G033613, HL.SW.v1.0.G033633, HL.SW.v1.0.G033636, HL.SW.v1.0.G033644, HL.SW.v1.0.G033661, HL.SW.v1.0.G033721, HL.SW.v1.0.G033739, HL.SW.v1.0.G033743, HL.SW.v1.0.G033769, HL.SW.v1.0.G033790, HL.SW.v1.0.G033804, HL.SW.v1.0.G033814, HL.SW.v1.0.G033824,
HL.SW.v1.0.G033831, HL.SW.v1.0.G033857, HL.SW.v1.0.G033858, HL.SW.v1.0.G033884, HL.SW.v1.0.G033949, HL.SW.v1.0.G033958, HL.SW.v1.0.G033964, HL.SW.v1.0.G033973, HL.SW.v1.0.G033992, HL.SW.v1.0.G034002, HL.SW.v1.0.G034017, HL.SW.v1.0.G034019, HL.SW.v1.0.G034060, HL.SW.v1.0.G034114, HL.SW.v1.0.G034120, HL.SW.v1.0.G034134, HL.SW.v1.0.G034155, HL.SW.v1.0.G034171, HL.SW.v1.0.G034172, HL.SW.v1.0.G034178, HL.SW.v1.0.G034198, HL.SW.v1.0.G034210, HL.SW.v1.0.G034212, HL.SW.v1.0.G034229, HL.SW.v1.0.G034272,
HL.SW.v1.0.G034274, HL.SW.v1.0.G034294, HL.SW.v1.0.G034301, HL.SW.v1.0.G034310, HL.SW.v1.0.G034315, HL.SW.v1.0.G034317, HL.SW.v1.0.G034325, HL.SW.v1.0.G034399, HL.SW.v1.0.G034412, HL.SW.v1.0.G034419, HL.SW.v1.0.G034481, HL.SW.v1.0.G034522, HL.SW.v1.0.G034557, HL.SW.v1.0.G034565, HL.SW.v1.0.G034580, HL.SW.v1.0.G034594, HL.SW.v1.0.G034599, HL.SW.v1.0.G034627, HL.SW.v1.0.G034649, HL.SW.v1.0.G034651, HL.SW.v1.0.G034677, HL.SW.v1.0.G034681, HL.SW.v1.0.G034684, HL.SW.v1.0.G034687, HL.SW.v1.0.G034711,
HL.SW.v1.0.G034712, HL.SW.v1.0.G034745, HL.SW.v1.0.G034775, HL.SW.v1.0.G034778, HL.SW.v1.0.G034790, HL.SW.v1.0.G034795, HL.SW.v1.0.G034814, HL.SW.v1.0.G034931, HL.SW.v1.0.G034945, HL.SW.v1.0.G034964, HL.SW.v1.0.G034985, HL.SW.v1.0.G034995, HL.SW.v1.0.G034996, HL.SW.v1.0.G034999, HL.SW.v1.0.G035003, HL.SW.v1.0.G035078, HL.SW.v1.0.G035094, HL.SW.v1.0.G035112, HL.SW.v1.0.G035176, HL.SW.v1.0.G035189, HL.SW.v1.0.G035205, HL.SW.v1.0.G035223, HL.SW.v1.0.G035248, HL.SW.v1.0.G035256, HL.SW.v1.0.G035272,
HL.SW.v1.0.G035307, HL.SW.v1.0.G035349, HL.SW.v1.0.G035355, HL.SW.v1.0.G035385, HL.SW.v1.0.G035391, HL.SW.v1.0.G035420, HL.SW.v1.0.G035438, HL.SW.v1.0.G035451, HL.SW.v1.0.G035529, HL.SW.v1.0.G035533, HL.SW.v1.0.G035559, HL.SW.v1.0.G035569, HL.SW.v1.0.G035597, HL.SW.v1.0.G035758, HL.SW.v1.0.G035764, HL.SW.v1.0.G035778, HL.SW.v1.0.G035784, HL.SW.v1.0.G035854, HL.SW.v1.0.G035855, HL.SW.v1.0.G035885, HL.SW.v1.0.G035913, HL.SW.v1.0.G035951, HL.SW.v1.0.G035962, HL.SW.v1.0.G035963, HL.SW.v1.0.G035977,
HL.SW.v1.0.G036013, HL.SW.v1.0.G036015, HL.SW.v1.0.G036104, HL.SW.v1.0.G036119, HL.SW.v1.0.G036164, HL.SW.v1.0.G036165, HL.SW.v1.0.G036181, HL.SW.v1.0.G036184, HL.SW.v1.0.G036207, HL.SW.v1.0.G036231, HL.SW.v1.0.G036242, HL.SW.v1.0.G036276, HL.SW.v1.0.G036299, HL.SW.v1.0.G036303, HL.SW.v1.0.G036315, HL.SW.v1.0.G036316, HL.SW.v1.0.G036341, HL.SW.v1.0.G036355, HL.SW.v1.0.G036380, HL.SW.v1.0.G036396, HL.SW.v1.0.G036397, HL.SW.v1.0.G036398, HL.SW.v1.0.G036427, HL.SW.v1.0.G036436, HL.SW.v1.0.G036466,
HL.SW.v1.0.G036528, HL.SW.v1.0.G036530, HL.SW.v1.0.G036541, HL.SW.v1.0.G036543, HL.SW.v1.0.G036546, HL.SW.v1.0.G036575, HL.SW.v1.0.G036597, HL.SW.v1.0.G036610, HL.SW.v1.0.G036642, HL.SW.v1.0.G036653, HL.SW.v1.0.G036657, HL.SW.v1.0.G036658, HL.SW.v1.0.G036684, HL.SW.v1.0.G036710, HL.SW.v1.0.G036717, HL.SW.v1.0.G036739, HL.SW.v1.0.G036748, HL.SW.v1.0.G036832, HL.SW.v1.0.G036846, HL.SW.v1.0.G036860, HL.SW.v1.0.G036864, HL.SW.v1.0.G036901, HL.SW.v1.0.G036970, HL.SW.v1.0.G036975, HL.SW.v1.0.G036981,
HL.SW.v1.0.G036987, HL.SW.v1.0.G037015, HL.SW.v1.0.G037017, HL.SW.v1.0.G037034, HL.SW.v1.0.G037055, HL.SW.v1.0.G037080, HL.SW.v1.0.G037084, HL.SW.v1.0.G037099, HL.SW.v1.0.G037107, HL.SW.v1.0.G037120, HL.SW.v1.0.G037124, HL.SW.v1.0.G037133, HL.SW.v1.0.G037141, HL.SW.v1.0.G037147, HL.SW.v1.0.G037241, HL.SW.v1.0.G037242, HL.SW.v1.0.G037244, HL.SW.v1.0.G037266, HL.SW.v1.0.G037275, HL.SW.v1.0.G037289, HL.SW.v1.0.G037295, HL.SW.v1.0.G037300, HL.SW.v1.0.G037301, HL.SW.v1.0.G037304, HL.SW.v1.0.G037312,
HL.SW.v1.0.G037320, HL.SW.v1.0.G037338, HL.SW.v1.0.G037381, HL.SW.v1.0.G037399, HL.SW.v1.0.G037400, HL.SW.v1.0.G037417, HL.SW.v1.0.G037425, HL.SW.v1.0.G037463, HL.SW.v1.0.G037464, HL.SW.v1.0.G037477, HL.SW.v1.0.G037488, HL.SW.v1.0.G037511, HL.SW.v1.0.G037515, HL.SW.v1.0.G037569, HL.SW.v1.0.G037576, HL.SW.v1.0.G037583, HL.SW.v1.0.G037626, HL.SW.v1.0.G037641, HL.SW.v1.0.G037648, HL.SW.v1.0.G037773, HL.SW.v1.0.G037860, HL.SW.v1.0.G037881, HL.SW.v1.0.G037907, HL.SW.v1.0.G037930, HL.SW.v1.0.G037944,
HL.SW.v1.0.G037954, HL.SW.v1.0.G037959, HL.SW.v1.0.G037961, HL.SW.v1.0.G037967, HL.SW.v1.0.G038010, HL.SW.v1.0.G038025, HL.SW.v1.0.G038029, HL.SW.v1.0.G038048, HL.SW.v1.0.G038049, HL.SW.v1.0.G038151, HL.SW.v1.0.G038192, HL.SW.v1.0.G038196, HL.SW.v1.0.G038208, HL.SW.v1.0.G038260, HL.SW.v1.0.G038286, HL.SW.v1.0.G038293, HL.SW.v1.0.G038294, HL.SW.v1.0.G038301, HL.SW.v1.0.G038322, HL.SW.v1.0.G038325, HL.SW.v1.0.G038380, HL.SW.v1.0.G038382, HL.SW.v1.0.G038391, HL.SW.v1.0.G038395, HL.SW.v1.0.G038418,
HL.SW.v1.0.G038466, HL.SW.v1.0.G038498, HL.SW.v1.0.G038503, HL.SW.v1.0.G038514, HL.SW.v1.0.G038562, HL.SW.v1.0.G038611, HL.SW.v1.0.G038626, HL.SW.v1.0.G038632, HL.SW.v1.0.G038633, HL.SW.v1.0.G038647, HL.SW.v1.0.G038649, HL.SW.v1.0.G038658, HL.SW.v1.0.G038691, HL.SW.v1.0.G038706, HL.SW.v1.0.G038738, HL.SW.v1.0.G038765, HL.SW.v1.0.G038772, HL.SW.v1.0.G038786, HL.SW.v1.0.G038796, HL.SW.v1.0.G038844, HL.SW.v1.0.G038845, HL.SW.v1.0.G038850, HL.SW.v1.0.G038896, HL.SW.v1.0.G038897, HL.SW.v1.0.G038914,
HL.SW.v1.0.G038990, HL.SW.v1.0.G039008, HL.SW.v1.0.G039013, HL.SW.v1.0.G039046, HL.SW.v1.0.G039055, HL.SW.v1.0.G039056, HL.SW.v1.0.G039081, HL.SW.v1.0.G039083, HL.SW.v1.0.G039115, HL.SW.v1.0.G039129, HL.SW.v1.0.G039194, HL.SW.v1.0.G039210, HL.SW.v1.0.G039227, HL.SW.v1.0.G039231, HL.SW.v1.0.G039250, HL.SW.v1.0.G039256, HL.SW.v1.0.G039294, HL.SW.v1.0.G039343, HL.SW.v1.0.G039399, HL.SW.v1.0.G039482, HL.SW.v1.0.G039499, HL.SW.v1.0.G039540, HL.SW.v1.0.G039545, HL.SW.v1.0.G039577, HL.SW.v1.0.G039648,
HL.SW.v1.0.G039650, HL.SW.v1.0.G039692, HL.SW.v1.0.G039695, HL.SW.v1.0.G039707, HL.SW.v1.0.G039709, HL.SW.v1.0.G039722, HL.SW.v1.0.G039766, HL.SW.v1.0.G039803, HL.SW.v1.0.G039815, HL.SW.v1.0.G039841, HL.SW.v1.0.G039842, HL.SW.v1.0.G039874, HL.SW.v1.0.G039932, HL.SW.v1.0.G039941, HL.SW.v1.0.G039955, HL.SW.v1.0.G039986, HL.SW.v1.0.G039995, HL.SW.v1.0.G040007, HL.SW.v1.0.G040028, HL.SW.v1.0.G040031, HL.SW.v1.0.G040065, HL.SW.v1.0.G040074, HL.SW.v1.0.G040100, HL.SW.v1.0.G040109, HL.SW.v1.0.G040134,
HL.SW.v1.0.G040168, HL.SW.v1.0.G040186, HL.SW.v1.0.G040227, HL.SW.v1.0.G040261, HL.SW.v1.0.G040312, HL.SW.v1.0.G040315, HL.SW.v1.0.G040324, HL.SW.v1.0.G040334, HL.SW.v1.0.G040340, HL.SW.v1.0.G040360, HL.SW.v1.0.G040363, HL.SW.v1.0.G040376, HL.SW.v1.0.G040388, HL.SW.v1.0.G040456, HL.SW.v1.0.G040464, HL.SW.v1.0.G040521, HL.SW.v1.0.G040529, HL.SW.v1.0.G040532, HL.SW.v1.0.G040562, HL.SW.v1.0.G040568, HL.SW.v1.0.G040573, HL.SW.v1.0.G040575, HL.SW.v1.0.G040579, HL.SW.v1.0.G040580, HL.SW.v1.0.G040588,
HL.SW.v1.0.G040590, HL.SW.v1.0.G040592, HL.SW.v1.0.G040595, HL.SW.v1.0.G040625, HL.SW.v1.0.G040643, HL.SW.v1.0.G040645, HL.SW.v1.0.G040647, HL.SW.v1.0.G040661, HL.SW.v1.0.G040681, HL.SW.v1.0.G040755, HL.SW.v1.0.G040766, HL.SW.v1.0.G040792, HL.SW.v1.0.G040818, HL.SW.v1.0.G040883, HL.SW.v1.0.G040891, HL.SW.v1.0.G040912, HL.SW.v1.0.G040916, HL.SW.v1.0.G040917, HL.SW.v1.0.G040919, HL.SW.v1.0.G040921, HL.SW.v1.0.G040930, HL.SW.v1.0.G040950, HL.SW.v1.0.G040989, HL.SW.v1.0.G041034, HL.SW.v1.0.G041045,
HL.SW.v1.0.G041049, HL.SW.v1.0.G041050, HL.SW.v1.0.G041069, HL.SW.v1.0.G041113, HL.SW.v1.0.G041118, HL.SW.v1.0.G041125, HL.SW.v1.0.G041138, HL.SW.v1.0.G041149, HL.SW.v1.0.G041185, HL.SW.v1.0.G041204, HL.SW.v1.0.G041229, HL.SW.v1.0.G041233, HL.SW.v1.0.G041240, HL.SW.v1.0.G041260, HL.SW.v1.0.G041287, HL.SW.v1.0.G041309, HL.SW.v1.0.G041319, HL.SW.v1.0.G041320, HL.SW.v1.0.G041323, HL.SW.v1.0.G041340, HL.SW.v1.0.G041351, HL.SW.v1.0.G041376, HL.SW.v1.0.G041380, HL.SW.v1.0.G041388, HL.SW.v1.0.G041420,
HL.SW.v1.0.G041440, HL.SW.v1.0.G041491, HL.SW.v1.0.G041496, HL.SW.v1.0.G041558, HL.SW.v1.0.G041568, HL.SW.v1.0.G041584, HL.SW.v1.0.G041588, HL.SW.v1.0.G041646, HL.SW.v1.0.G041655, HL.SW.v1.0.G041687, HL.SW.v1.0.G041690, HL.SW.v1.0.G041692, HL.SW.v1.0.G041695, HL.SW.v1.0.G041713, HL.SW.v1.0.G041753, HL.SW.v1.0.G041784, HL.SW.v1.0.G041827, HL.SW.v1.0.G041842, HL.SW.v1.0.G041861, HL.SW.v1.0.G041866, HL.SW.v1.0.G041879, HL.SW.v1.0.G041889, HL.SW.v1.0.G041904, HL.SW.v1.0.G041906, HL.SW.v1.0.G041924,
HL.SW.v1.0.G041932, HL.SW.v1.0.G041936, HL.SW.v1.0.G041943, HL.SW.v1.0.G041988, HL.SW.v1.0.G041990, HL.SW.v1.0.G041991, HL.SW.v1.0.G041998, HL.SW.v1.0.G042019, HL.SW.v1.0.G042064, HL.SW.v1.0.G042082, HL.SW.v1.0.G042083, HL.SW.v1.0.G042097, HL.SW.v1.0.G042142, HL.SW.v1.0.G042153, HL.SW.v1.0.G042158, HL.SW.v1.0.G042167, HL.SW.v1.0.G042171, HL.SW.v1.0.G042174, HL.SW.v1.0.G042185, HL.SW.v1.0.G042189, HL.SW.v1.0.G042190, HL.SW.v1.0.G042191, HL.SW.v1.0.G042211, HL.SW.v1.0.G042237, HL.SW.v1.0.G042310,
HL.SW.v1.0.G042360, HL.SW.v1.0.G042367, HL.SW.v1.0.G042369, HL.SW.v1.0.G042447, HL.SW.v1.0.G042470, HL.SW.v1.0.G042476, HL.SW.v1.0.G042534, HL.SW.v1.0.G042581, HL.SW.v1.0.G042639, HL.SW.v1.0.G042644, HL.SW.v1.0.G042652, HL.SW.v1.0.G042661, HL.SW.v1.0.G042689, HL.SW.v1.0.G042718, HL.SW.v1.0.G042729, HL.SW.v1.0.G042737, HL.SW.v1.0.G042754, HL.SW.v1.0.G042784, HL.SW.v1.0.G042804, HL.SW.v1.0.G042820, HL.SW.v1.0.G042822, HL.SW.v1.0.G042833, HL.SW.v1.0.G042885, HL.SW.v1.0.G042898, HL.SW.v1.0.G042903,
HL.SW.v1.0.G042942, HL.SW.v1.0.G043010, HL.SW.v1.0.G043013, HL.SW.v1.0.G043022, HL.SW.v1.0.G043075, HL.SW.v1.0.G043092, HL.SW.v1.0.G043103, HL.SW.v1.0.G043108, HL.SW.v1.0.G043111, HL.SW.v1.0.G043119, HL.SW.v1.0.G043165, HL.SW.v1.0.G043192, HL.SW.v1.0.G043234, HL.SW.v1.0.G043241, HL.SW.v1.0.G043294, HL.SW.v1.0.G043314, HL.SW.v1.0.G043329, HL.SW.v1.0.G043363, HL.SW.v1.0.G043372, HL.SW.v1.0.G043373, HL.SW.v1.0.G043374, HL.SW.v1.0.G043388, HL.SW.v1.0.G043409, HL.SW.v1.0.G043437, HL.SW.v1.0.G043465,
HL.SW.v1.0.G043474, HL.SW.v1.0.G043490, HL.SW.v1.0.G043510, HL.SW.v1.0.G043513, HL.SW.v1.0.G043529, HL.SW.v1.0.G043530, HL.SW.v1.0.G043534, HL.SW.v1.0.G043535, HL.SW.v1.0.G043543, HL.SW.v1.0.G043609, HL.SW.v1.0.G043611, HL.SW.v1.0.G043617, HL.SW.v1.0.G043700, HL.SW.v1.0.G043703, HL.SW.v1.0.G043803, HL.SW.v1.0.G043806, HL.SW.v1.0.G043822, HL.SW.v1.0.G043889, HL.SW.v1.0.G043913, HL.SW.v1.0.G043931, HL.SW.v1.0.G043991, HL.SW.v1.0.G043992, HL.SW.v1.0.G043993, HL.SW.v1.0.G044012, HL.SW.v1.0.G044071,
HL.SW.v1.0.G044087, HL.SW.v1.0.G044100, HL.SW.v1.0.G044115, HL.SW.v1.0.G044117, HL.SW.v1.0.G044163, HL.SW.v1.0.G044166, HL.SW.v1.0.G044196, HL.SW.v1.0.G044239, HL.SW.v1.0.G044305, HL.SW.v1.0.G044316, HL.SW.v1.0.G044317, HL.SW.v1.0.G044325, HL.SW.v1.0.G044329, HL.SW.v1.0.G044364, HL.SW.v1.0.G044379, HL.SW.v1.0.G044383, HL.SW.v1.0.G044407, HL.SW.v1.0.G044416, HL.SW.v1.0.G044427, HL.SW.v1.0.G044443, HL.SW.v1.0.G044448, HL.SW.v1.0.G044450, HL.SW.v1.0.G044476, HL.SW.v1.0.G044508, HL.SW.v1.0.G044530,
HL.SW.v1.0.G044575, HL.SW.v1.0.G044576, HL.SW.v1.0.G044577, HL.SW.v1.0.G044579, HL.SW.v1.0.G044588, HL.SW.v1.0.G044608, HL.SW.v1.0.G044616, HL.SW.v1.0.G044622, HL.SW.v1.0.G044683, HL.SW.v1.0.G044713, HL.SW.v1.0.G044775, HL.SW.v1.0.G044786, HL.SW.v1.0.G044787, HL.SW.v1.0.G044789, HL.SW.v1.0.G044793, HL.SW.v1.0.G044823, HL.SW.v1.0.G044878, HL.SW.v1.0.G044909, HL.SW.v1.0.G044912, HL.SW.v1.0.G044944, HL.SW.v1.0.G044966, HL.SW.v1.0.G044980, HL.SW.v1.0.G044984, HL.SW.v1.0.G045002, HL.SW.v1.0.G045032,
HL.SW.v1.0.G045142, HL.SW.v1.0.G045143, HL.SW.v1.0.G045163, HL.SW.v1.0.G045241, HL.SW.v1.0.G045266, HL.SW.v1.0.G045288, HL.SW.v1.0.G045289, HL.SW.v1.0.G045291, HL.SW.v1.0.G045306, HL.SW.v1.0.G045309, HL.SW.v1.0.G045324, HL.SW.v1.0.G045340, HL.SW.v1.0.G045363, HL.SW.v1.0.G045364, HL.SW.v1.0.G045421, HL.SW.v1.0.G045424, HL.SW.v1.0.G045449, HL.SW.v1.0.G045506, HL.SW.v1.0.G045516, HL.SW.v1.0.G045528, HL.SW.v1.0.G045559, HL.SW.v1.0.G045607, HL.SW.v1.0.G045608, HL.SW.v1.0.G045615, HL.SW.v1.0.G045616,
HL.SW.v1.0.G045635, HL.SW.v1.0.G045645, HL.SW.v1.0.G045669, HL.SW.v1.0.G045681, HL.SW.v1.0.G045692, HL.SW.v1.0.G045744, HL.SW.v1.0.G045828, HL.SW.v1.0.G045830, HL.SW.v1.0.G045847, HL.SW.v1.0.G045888, HL.SW.v1.0.G045892, HL.SW.v1.0.G045900, HL.SW.v1.0.G045907, HL.SW.v1.0.G045919, HL.SW.v1.0.G045968, HL.SW.v1.0.G045973, HL.SW.v1.0.G045974, HL.SW.v1.0.G046014, HL.SW.v1.0.G046079, HL.SW.v1.0.G046091, HL.SW.v1.0.G046121, HL.SW.v1.0.G046132, HL.SW.v1.0.G046154, HL.SW.v1.0.G046169, HL.SW.v1.0.G046211,
HL.SW.v1.0.G046307, HL.SW.v1.0.G046308, HL.SW.v1.0.G046333, HL.SW.v1.0.G046344, HL.SW.v1.0.G046378, HL.SW.v1.0.G046379, HL.SW.v1.0.G046380, HL.SW.v1.0.G046388, HL.SW.v1.0.G046435, HL.SW.v1.0.G046441, HL.SW.v1.0.G046451, HL.SW.v1.0.G046464, HL.SW.v1.0.G046498, HL.SW.v1.0.G046501, HL.SW.v1.0.G046519, HL.SW.v1.0.G046520, HL.SW.v1.0.G046552, HL.SW.v1.0.G046575, HL.SW.v1.0.G046581, HL.SW.v1.0.G046637, HL.SW.v1.0.G046653, HL.SW.v1.0.G046724
